Regulon: TRB2 targets
Species: Arabidopsis thaliana
Database: PlantRegMap
Transcription factor gene: AT5G67580
Family: MYB_related
Product: Homeodomain-like/winged-helix DNA-binding family protein
Method: promoter scan with the factor's binding motif, no further support

Genes with the motif in their promoter (1012):
RBP47C, AT3G14670, AT3G13580, SAL1, AT2G01370, AT2G35220, AT5G38590, AT2G21510, UBC22, AT5G17740, AT3G22350, AT2G33360, OVA5, AT4G02465, AT3G18330, AT5G09210, AT5G19720, AT1G08360, AT5G03668, ZTL, AT4G36470, FIB1, VIM5, AT3G24850, TCX2,
AT5G03000, AT5G62950, AT3G44180, AT1G30710, CHX6A, CDC20.4, AT1G19240, CCR1, AT5G51130, AT5G25320, AT3G52660, AT4G12930, AT2G43371, AT5G39020, AT4G11120, AT2G19850, AT3G17626, AT2G18400, AT3G24820, AT2G11773, AT1G09590, AT2G43745, AT3G47840, AT5G17340, MORF1,
AT1G63190, AT4G04077, AGL71, MAF3, AT2G44250, AT5G37750, AT3G59160, AT2G04650, AT5G02050, AT1G72430, AT5G08580, AT5G06410, AT1G40083, RUS5, AT5G11980, emb1703, AT2G10930, SUVH5, MIS12, emb2742, AT5G54320, PnsL3, AT1G31690, AT3G45750, TOM7-2,
AT3G28899, AT3G19880, PEX3, AT3G58560, AT5G41774, AT5G46295, FRS3, ATHSRP54A, AT5G45060, AT1G76000, AT5G11470, AT1G60370, AT5G06800, AT4G29630, ENO1, NOV, PCNA1, AT5G39560, AT4G20330, SRT1, AT5G03030, AT1G28695, AT3G20200, AT1G22010, AT4G15260,
MIR166a, AT3G13674, AT1G05615, AT1G49450, AT1G18540, AT1G65050, AT2G16810, MLO5, AT4G38870, MIR447a, CDC20.5, AT1G17790, AT4G04370, UBP23, AT5G40316, AT2G15930, AT2G04370, AT2G25360, AT4G16105, AT5G56810, AT5G55010, AT3G19890, HIT3, AT4G12590, AT4G33290,
AT5G27220, AT4G12100, AT1G15930, ATPUP13, AT1G64510, AT1G62270, AT1G23450, AT5G05720, AT3G58960, AT3G16880, TPK1, AT5G46510, AT2G44198, AT5G51000, PRR3, U1A, AXL, AT1G62150, AT3G22670, AT2G39795, AT3G26920, AT4G13265, AT3G43950, AT3G04550, AT5G39630,
AT1G64540, AT1G06380, AT1G60070, AT2G47570, AT1G64385, AT3G44830, AT1G36922, AT3G02832, AT5G65820, AT4G13170, AT1G48550, AT1G35170, AT3G26010, AT2G42395, AT5G59070, AT3G44713, AT1G03920, AT4G14096, AT5G40150, AT3G02420, NOA1, AT5G24050, IWS2, AT3G09162, AT1G67120,
AT3G25470, AT3G23325, AT2G42460, MKK8, AT5G25440, AT3G44570, P40, AT1G35183, AT4G33280, AT2G22030, AT5G17930, AT1G21960, AT2G27610, RPS13A, SHM7, AT3G17560, GRF12, AT5G51370, AT3G05070, AT3G22730, AT1G76200, AT5G15750, AT4G11630, PLP3b, BST1,
AT4G24530, AT3G17530, PIPK10, AT3G07860, AT1G02475, ATSMC2, HSP81-2, AT4G03298, AT3G59000, AT2G34290, AT1G20810, AT4G35519, AT3G57790, AT3G18600, VMA10, AGL55, AT1G31835, AT3G49730, AT3G11250, AT5G53440, AT5G67510, RPS5, LpxD2, AT5G65320, AT1G66070,
MEE26, Hsp81.4, OBP1, AT4G20030, AT5G19480, AT5G09840, AT1G80555, AT4G03590, CDC48B, AT5G39990, ATCOAE, AT5G65860, AT1G12800, AT3G44150, AT4G08370, AT2G29810, TIL2, CRK38, AT3G44850, NDPK1, AT4G39750, AT5G37900, AT1G40390, AT3G17620, SNL5,
CDKD1;3, AT3G29796, SR, AT5G64150, AT4G00467, PHT4;6, AT1G08350, AT2G03010, AT2G14800, AT4G30800, MAC5A, AGL97, AT3G59170, RDM1, AT2G15860, AT2G41473, AT3G22710, BCP1, DUO3, AT5G44375, AT2G33655, AT2G18910, AT5G17070, ROC5, CHAL,
AT4G15710, ACS5, ATAUX2-11, AT3G33528, PIS1, AT5G20740, AT5G61445, FZF, AT1G51990, AT3G58290, LEA3, AT4G33380, AT1G17270, AT1G77340, AT4G22170, AT4G34880, AT4G22660, GSH1, AT1G29670, AT3G57370, AT4G29735, AT4G32990, AT1G34770, AHL18, AT5G28210,
RPP13, PID, AT1G77730, LAC1, AT5G05710, AT1G03100, AT2G26790, AT5G57300, AT3G45820, SNOR37-2, AT1G63210, AT4G18590, AT1G20990, At17.1, AT1G73510, AT1G19373, CSLB02, ENODL1, AT1G77350, AT5G38390, AT3G19410, SEC15A, WPP3, AT3G59230, AT3G45830,
AT5G44350, SK7, AT2G01554, AT1G19376, AT3G01326, AT5G13890, AT1G31840, AT1G65220, AT2G29430, AT1G61100, TSK, AT5G38040, AT1G14600, AT3G07290, NADP-ME3, AT5G28150, AT2G19730, AT2G03560, RABE1b, AT1G20790, UBP21, AT5G19670, AXR4, AT3G09470, QQT1,
AT5G37280, AT3G16780, AT4G22380, AT5G05200, SDN1, AT5G23535, DBE1, AT4G05080, AT3G08740, AT5G56370, AT1G24510, IBR5, AT3G03730, AT4G12940, AT5G56390, SK8, CAT9, AT2G41930, CYCA3;3, RUS1, AT2G03610, AT4G03156, SK10, AT4G03170, AT1G36020,
AT5G45510, AT3G21000, AT5G57567, AT5G44040, AT2G19180, ATATH8, AT3G44716, AT2G41120, AT3G44580, RAPTOR2, AT4G39470, AT5G60190, ATG3, AT5G55440, AT3G11470, PIRL3, BLH7, AT5G62340, AT1G56555, AT1G43330, AT4G20720, AT1G80550, MLH1, AT5G20610, AT4G14103,
AT5G60130, AT4G13965, AT5G37200, AGL89, AT3G04950, AT3G55600, AT1G72390, AT3G57570, AT3G21120, AT3G49630, VPS9A, RPL12-B, CKS2, AT5G57820, CUL2, AT5G22400, AT3G61320, AT2G26135, MIR774a, AT5G65170, AT1G46840, AT1G06790, AT3G32150, AT4G19800, AT4G24330,
AT1G68080, AT5G06165, AT5G66970, CLE40, AT1G02480, AT5G16300, AtSPO22, AT2G27410, AT1G11100, AT5G54365, AT1G65370, AT4G31790, AT2G03330, AT2G06420, AT3G20710, AT5G37290, TK1b, AT1G64260, TRO, AT5G54450, AT2G28460, AT5G50220, AT1G34418, COQ3, AT5G64640,
AT3G04480, RGLG3, AT5G54200, AT1G32660, AT1G48150, AT5G23900, AT5G08250, AT1G77030, AT4G12600, AT1G74630, AT2G45406, AT4G16095, AT4G21950, AT1G68960, AT5G13340, AT5G44850, AT1G07930, AT1G20720, ABI4, AT5G56410, AT2G07760, AT5G14035, FLA21, LIG1, AT4G02310,
AT1G31510, AT3G53294, AT3G59650, AT5G56820, AT2G25330, AT3G25120, AT3G52580, AT5G28465, AT4G17950, AT5G37130, AT4G23205, AT1G05785, AT5G40490, AT5G33806, AT2G30940, AT3G25400, AT3G14200, RPAC43, AT4G00320, AT1G32420, AT4G28230, LON4, AT1G24230, AT5G65340, GAUT11,
AT5G48680, AT4G03165, MTSSB, FIB, AT5G66980, AT2G30850, AT4G00695, AT3G62850, AT3G45880, AT2G44255, AT5G40630, AT3G60780, KAC2, AT3G52210, HLL, CHR5, SNOR77, AT4G31340, AT3G44810, AT2G30380, NAC011, AT1G52560, RPT2b, AT5G27980, AT3G43402,
GEX3, AT1G18810, AT4G14165, POLH, CYP71A22, AT3G09410, AT3G57340, AT2G01310, AT5G60140, AT3G52630, AT1G75530, AT3G11740, AT1G31000, IAA12, SK9, AT2G43630, AT5G05210, AT1G17570, AT1G59790, AT2G43250, GAMMA-H2AX, RPL16A, HMG2, IMPA-8, CLPB2,
AT1G66540, AT4G03150, EDA41, AT5G54210, AT5G03745, CLE17, AT3G07850, AT3G43574, AT5G04610, AT1G61280, AT1G65990, AT3G18957, AT1G11470, BB, GAUT13, AT1G20800, AT1G52360, AT4G10750, AT2G03660, TON1A, CRK5, LDA, AT5G35753, URO, ckl4,
GAD, AT3G09080, AT3G10610, AT4G33370, AT5G28900, AT2G10340, AT4G38932, AT5G55450, AT1G63660, AT3G15740, Hop2, rps15ab, SBT4.12, AT3G03726, AT1G07940, AT2G37435, AT3G26922, AT4G38070, TRFL5, AT4G03940, AT4G27340, AT5G37230, AT3G62330, AT1G50040, ABCI15,
SNRK2.1, WIN2, AT1G22850, AT1G19740, AT5G22600, AT4G15820, AT1G32810, AT3G58440, AT5G44345, AT1G05670, ATE2, AT3G27050, AT1G31150, CYCB1;4, AT5G44170, AT3G16600, AT4G00910, AT1G30790, AT3G01430, AT5G36160, AT4G27680, SNL6, EMB2296, AT3G25460, AT3G55795,
AT3G62050, AT5G02520, AT3G03930, AT3G46020, AT5G53144, SK6, AT5G53960, AT1G15670, ML3, AT5G06430, AT1G44770, BIOF, AT1G12960, AT5G56452, AT4G12050, MIR845a, HON4, AT2G33660, AT3G43170, AT5G47730, AT5G39250, AT1G29965, AT4G15160, GOA, AT2G34910,
AT5G24190, AT2G42450, AT2G34460, AT1G05740, AT3G28330, AT4G16030, PMS1, RAB18, CYP96A15, AT3G52330, GRXS17, PRA1.G2, TIF3H1, AT1G56610, ATKRS-1, AT1G22860, AT4G19730, AT3G13677, AT3G15750, IAA10, AT3G28230, AT5G26710, AT1G72590, AT4G05360, AT3G59270,
AT3G09085, AT4G00980, AT5G27330, AT3G03330, DEG13, LTL1, LSH1, AT3G25090, FACT, UGT71B8, ATE1, AT2G35580, AT2G20330, ATDUF1, AT1G61990, TPX2, AT5G61345, AT4G20810, AT1G12211, LSU1, AT3G15909, AT3G45180, AT3G26540, AT5G27530, CUL3B,
CSP3, GONST5, AT1G43600, emb1379, AT5G26800, AT2G35750, AT5G28750, AT5G50900, AT1G11700, AT4G21010, AT4G02733, AT1G36950, AT1G27400, AT1G48160, FDM4, AT3G53190, EDM2, AT1G20130, AT2G24950, AT2G26160, NAC067, CASP3, AT4G22390, PUR4, PRT6,
AT1G26500, ARF13, AT2G42730, AT1G69680, PPAN, AT3G05060, AT5G33390, AT5G32460, LUT1, PRMT10, AT3G14890, AT1G67170, AT5G35603, AT3G28223, AT5G59350, FIP37, CDC48C, AT1G34575, RPS2, AT3G60510, AT1G05090, AT3G57990, AT1G42440, AT4G26910, AT1G32650,
AT3G07730, AT3G24830, AT3G26490, AT1G32610, AT2G06667, AT1G61688, AT3G49610, AT5G45580, AT3G45760, AT1G06450, AT4G32360, AT4G31170, EMB3111, AT3G22230, AT5G25757, AT2G24510, ABCB11, AT1G23790, AT1G32140, AT2G33847, AT1G48560, AT4G29640, AT1G72600, CYB-1, AT1G52350,
WRKY6, AT5G65130, AT1G20520, AT4G12670, AT1G62085, AT4G28800, PUM19, VPS2.2, AT1G43610, AT3G46050, AT4G00651, AT1G05070, MMZ1, AT1G40129, ADT2, AT3G12640, AT3G13160, AT3G29230, AT4G39756, AT3G49740, AT2G46490, AT5G28660, AT3G20160, ACD1-LIKE, AT1G48145,
RUS4, AT2G42247, AT4G29620, AT1G21480, PP2A, AT4G32240, AT3G15590, DUF9, AT1G20870, PAI3, AT1G10440, CPK18, AT5G47300, AT1G62240, AT5G25170, EXT10, AT5G13350, emb2191, AT2G35742, AT2G33190, Fes1C, PUP9, AT1G49250, AT1G05080, AT3G51690,
AT3G16220, CYP86A4, CRT1a, AT3G11591, AT4G29600, AT3G49450, TOM20-2, AT5G37480, VAMP714, AT3G18840, AT5G53230, AT3G03852, AT1G74280, AT5G43620, AT5G13100, AT2G13630, scpl6, WOX1, AT5G27230, DRP3B, AT2G31740, PUM18, AT3G13228, AT5G60990, AT4G05380,
AT1G66850, AT2G32910, AT2G36110, IP5PI, AT5G47480, AT1G28760, RPS5A, AT2G22060, FH4, ANT1, ACBP1, AT1G49938, AT1G11112, AT5G04000, LEJ1, AT3G49910, AT1G47765, AT5G36190, UBQ8, AT4G37022, AT1G74350, AT1G77620, AT4G09060, AT3G63540, MEE12,
AT3G13350, PGL1, AT4G31180, MIR859, MIR402, CYP706A5, AT3G28590, AT1G36280, NATA1, AT3G12650, PnsB3, AT3G30430, HO4, AT5G02990, AGL52, AT4G15810, AT4G13575, AT5G66052, AT5G53670, AT1G62310, Tic20-IV, AT3G46160, AT2G32315, AT5G19490, AT1G57850,
AT1G32630, AT3G17550, AT5G64420, AT5G41780, AT3G02670, AT2G32880, AT4G02230, AT5G64790, VGDH2, AT1G74820, AT5G59170, AT3G07110, AT3G20180, RTFL10, ATPMEPCRC, AT3G13800, AT3G07620, ZCF61, AT1G10385, AT4G23780, AT1G76980, AT2G25150, HAP13, AT5G47160, AT1G54770,
AT5G59060, IRX1, AT2G10560, SRS4, EMB2656, AT5G48760, PRMT6, AT1G60400, AT2G28450, STRS2, AT1G57830, AT5G25860, AT3G17490, AT1G63205, RACK1B_AT, GCL1, AT5G51080, IPK2BETA, SHN2, AT3G55590, AT1G03720, AT3G15120, EMB3127, HDA7, THO7,
AT3G49000, AT3G52350, PMI2, AT1G01670, AT3G02430, AT3G17520, AT3G22700, CYP81D8, AT1G13350, MAP65-2, AT1G05870, AT4G21020, ELF5A-3, EXPA15, CYP71B31, AT4G29760, AT4G02340, AT2G35747, AT2G32040, RTFL8, AT3G02468, AT5G42957, AT3G17261, NAC027, AT5G55650,
RLK902, AT5G64870, MIR169f, AT5G37270, AT1G79950, A/N-InvA, AT3G50370, AT1G29640, AT5G44080, AT3G57680, AT2G30180, AT1G74270, HAC2, FLA14, ROC1, AT1G43770, AT5G09340, FAD8, AT3G29790, LIF2, AT2G32840, AT3G12210, AGL18, AT1G15772, AT1G43010,
AT1G20875, AT3G17500, AT4G22420, MFDX2, RBL, AT1G47390, AT4G20980, AT1G24220, AT1G08315, AT4G18110, AGL51, LSM1A
